# Cytoskeleton organisation > plastid movement > actin stability factor (PMI1)

Organism: Erigeron canadensis
Source: MapMan bin assignment (PLAZA 5.0)

Genes assigned to this bin (1):
- ECA238G3105

Identifier: 20.5.4
Parent bin: Cytoskeleton organisation > plastid movement
